Phenylacetate degradation in Caldimicrobium thiodismutans

Class: Aromatic compound metabolism. Proteins placed by automatic annotation (unreviewed entries).

Member: phenylacetate--CoA ligase (EC 6.2.1.30). Genes: THC_1266 (A0A0U5AP08), THC_1264 (A0A0U5B6B9)
  2-phenylacetate + ATP + CoA = phenylacetyl-CoA + AMP + diphosphate [RHEA:20956]
